Organism: Musa acuminata
Source: MapMan bin assignment (PLAZA 5.0)

Subgroup 1 (6):
Ma02_g00480, Ma10_g00030, Ma03_g04210, Ma10_g05080, Ma07_g01010, Ma07_g07950

Subgroup 2 (2):
Ma07_g07950, Ma07_g01010

Subgroup 3 (2):
Ma06_g23800, Ma09_g11400

K/HDEL-signature (3):
Ma04_g08360, Ma04_g10390, Ma09_g01540

Membrane (6):
Ma06_g10600, Ma04_g09390, Ma10_g20540, Ma02_g24840, Ma06_g04840, Ma01_g00490

MapMan bin: Vesicle trafficking > Golgi-ER retrograde trafficking > protein cargo receptor activities
Identifier: 22.2.2
Parent bin: Vesicle trafficking > Golgi-ER retrograde trafficking
Child terms with annotated genes: Vesicle trafficking > Golgi-ER retrograde trafficking > protein cargo receptor activities > cargo receptor (ERV-A) (6); Vesicle trafficking > Golgi-ER retrograde trafficking > protein cargo receptor activities > cargo receptor (ERV-B) (2); Vesicle trafficking > Golgi-ER retrograde trafficking > protein cargo receptor activities > cargo receptor (PDI-C) (2); Vesicle trafficking > Golgi-ER retrograde trafficking > protein cargo receptor activities > K/HDEL-signature cargo receptor (ERD2) (3); Vesicle trafficking > Golgi-ER retrograde trafficking > protein cargo receptor activities > membrane protein cargo receptor (RER1) (6)
